One subsystem of EMBL GEMs Imtechella halotolerans K1, a genome-scale metabolic model of Imtechella halotolerans K1: 3 reactions and 1 gene.
The model file names no subsystems; reactions are grouped by the subsystem or pathway that their identifiers have in BiGG, VMH, KEGG or MetaCyc, so a group may be only a fragment of its pathway.

1. Formate Dehydrogenase (ferrocytochrome c6) (periplasm)
   Formate [cytosol] + 2 Ferricytochrome c6 [periplasm] -> CO2 [cytosol] + H+ [cytosol] + 2 Ferrocytochrome c6 [periplasm]

2. Glycolate oxidase, EC 1.1.3.15
   Glycolate + O2 -> Glyoxylate + Hydrogen peroxide  (cytosol)

3. Glyoxylate oxidase
   Glyoxylate + H2O + NAD+ -> 2 H+ + NADH + Oxalate  (cytosol)
   Genes: WP_008238140.1

Subsystem: Glyoxylate and dicarboxylate metabolism